Inositol phosphate metabolism in Photobacterium phosphoreum
Subsystem of Photobacterium_phosphoreum_S39_bc34 (TheMEMOLab/SalmonMicrobialGenomeAtlas_SMGA), a genome-scale metabolic model of Photobacterium phosphoreum. It holds 3 reactions and 1 gene.

reaction | equation | compartment | EC | gene rule | PMID
Myo-Inositol 1-Phosphatase | H2O + 1D-myo-inositol 1-phosphate(2-) => myo-inositol + phosphate | cytosol | 3.1.3.25 | Photobacterium_phosphoreum_S39_bc34__testmultiplegenomes.RAST.CDS.1246 | -
Myo-Inositol 3-Phosphatase | H2O + 1D-myo-inositol 3-phosphate(2-) => myo-inositol + phosphate | cytosol | 3.1.3.25 | Photobacterium_phosphoreum_S39_bc34__testmultiplegenomes.RAST.CDS.1246 | -
Myo-Inositol 4-Phosphatase | H2O + 1D-myo-inositol 4-phosphate(2-) => myo-inositol + phosphate | cytosol | 3.1.3.25 | Photobacterium_phosphoreum_S39_bc34__testmultiplegenomes.RAST.CDS.1246 | -